Protein biosynthesis > aminoacyl-tRNA synthetase activities > glutamate-tRNA ligase
Vanilla planifolia, MapMan bin assignment (PLAZA 5.0)

Identifier: 17.2.7
Parent bin: Protein biosynthesis > aminoacyl-tRNA synthetase activities

Genes assigned to this bin (2):
- HPP92_019666
- HPP92_024100
